L-methionine biosynthesis via de novo pathway in Mycolicibacterium duvalii

Class: Amino-acid biosynthesis. Proteins placed by automatic annotation (unreviewed entries).

Sub-pathway: L-homocysteine from O-succinyl-L-homoserine
Step 1 of 1. Genes: metZ (MDUV_38680, A0A7I7K606)
  O-succinyl-L-homoserine + hydrogen sulfide = L-homocysteine + succinate [RHEA:27826]

Sub-pathway: L-homoserine from L-aspartate
Step 1 of 3: aspartate kinase (EC 2.7.2.4). Genes: ask (MDUV_47350, A0A7I7K708)
  L-aspartate + ATP = 4-phospho-L-aspartate + ADP [RHEA:23776]
Step 2 of 3: aspartate-semialdehyde dehydrogenase (EC 1.2.1.11). Genes: asd (MDUV_47360, A0A7I7K6Z7)
  L-aspartate 4-semialdehyde + phosphate + NADP(+) = 4-phospho-L-aspartate + NADPH + H(+) [RHEA:24284]
Step 3 of 3: homoserine dehydrogenase (EC 1.1.1.3). Genes: MDUV_03200 (A0A7I7JUI0)
  L-homoserine + NAD(+) = L-aspartate 4-semialdehyde + NADH + H(+) [RHEA:15757]
  L-homoserine + NADP(+) = L-aspartate 4-semialdehyde + NADPH + H(+) [RHEA:15761]

Sub-pathway: L-methionine from L-homocysteine (MetH route)
Step 1 of 1: methionine synthase (EC 2.1.1.13). Genes: MDUV_09410 (A0A7I7JY17)
  (6S)-5-methyl-5,6,7,8-tetrahydrofolate + L-homocysteine = (6S)-5,6,7,8-tetrahydrofolate + L-methionine [RHEA:11172]

Sub-pathway: O-acetyl-L-homoserine from L-homoserine
Step 1 of 1: homoserine O-acetyltransferase (EC 2.3.1.31). Genes: metX (MDUV_32120, A0A7I7K4R2)
  L-homoserine + acetyl-CoA = O-acetyl-L-homoserine + CoA [RHEA:13701]
